Oxidative phosphorylation - Numenius arquata (Eurasian curlew)
KEGG pathway narq00190
Organism: Numenius arquata (Eurasian curlew) (Eukaryotes > Animals > Birds > other Neoaves)
Genes are placed on KEGG's reference pathway by orthology. The organism may not use every step.
Only part of this genome's gene assignments is listed here.
Class: Metabolism > Energy metabolism

## Reactions
- Succinate + Quinone => Fumarate + Hydroquinone. Quinone + Succinate <=> Hydroquinone + Fumarate (R02164, EC 1.3.5.1). Catalysed by succinate dehydrogenase (ubiquinone) flavoprotein subunit: SDHA (141464183); succinate dehydrogenase (ubiquinone) iron-sulfur subunit: SDHB (141473908).
- Ubiquinone + NADH + H+ => Ubiquinol + NAD+. Ubiquinone + NADH + H+ + 4 H+ <=> Ubiquinol + NAD+ + 4 H+ (R11945, EC 7.1.1.2). Catalysed by NADH dehydrogenase (ubiquinone) Fe-S protein 1: NDUFS1 (141463209); NADH dehydrogenase (ubiquinone) Fe-S protein 8: NDUFS8 (141465679); NADH dehydrogenase (ubiquinone) flavoprotein 1: NDUFV1 (141465662); NADH dehydrogenase (ubiquinone) flavoprotein 2: NDUFV2 (141463706).
- Ubiquinone + Succinate <=> Ubiquinol + Fumarate (R13223, EC 1.3.5.1). Catalysed by succinate dehydrogenase (ubiquinone) flavoprotein subunit: SDHA; succinate dehydrogenase (ubiquinone) iron-sulfur subunit: SDHB.

## Other genes on the map
- UQCRC1 (141468035): ubiquinol-cytochrome c reductase core subunit 1 [K00414]
- UQCRC2 (141471659): ubiquinol-cytochrome c reductase core subunit 2 [K00415]
- UQCRH (141467631): ubiquinol-cytochrome c reductase subunit 6 [K00416]
- UQCRQ (141470359): ubiquinol-cytochrome c reductase subunit 8 [K00418]
- UQCR10 (141472550): ubiquinol-cytochrome c reductase subunit 9 [K00419]
- UQCR11 (141475554): ubiquinol-cytochrome c reductase subunit 10 [K00420]
- ATP4A (141478562): H+/K+-exchanging ATPase subunit alpha [K01542; EC 7.2.2.19]
- ATP4B (141470926): H+/K+-exchanging ATPase subunit beta [K01543; EC 7.2.2.19]
- ATP12A (141474409): non-gastric H+/K+-exchanging ATPase [K01544; EC 7.2.2.19]
- ATP5PB (141475040): F-type H+-transporting ATPase subunit b [K02127]
- ATP5MC3 (141462997): F-type H+-transporting ATPase subunit c [K02128]
- ATP5MC1 (141474665): F-type H+-transporting ATPase subunit c [K02128]
- ATP5ME (141477530): F-type H+-transporting ATPase subunit e [K02129]
- ATP5MF (141472038): F-type H+-transporting ATPase subunit f [K02130]
- 141476550: F-type H+-transporting ATPase subunit alpha [K02132]
- ATP5F1A (141477619): F-type H+-transporting ATPase subunit alpha [K02132]
- ATP5F1B (141476205): F-type H+-transporting ATPase subunit beta [K02133; EC 7.1.2.2]
- ATP5F1D (141475410): F-type H+-transporting ATPase subunit delta [K02134]
- ATP5F1E (141471024): F-type H+-transporting ATPase subunit epsilon [K02135]
- ATP5F1C (141462560): F-type H+-transporting ATPase subunit gamma [K02136]
- ATP5PO (141463996): F-type H+-transporting ATPase subunit O [K02137]
- ATP5PD (141472863): F-type H+-transporting ATPase subunit d [K02138]
- ATP5MG (141474513): F-type H+-transporting ATPase subunit g [K02140]
- ATP6V1H (141463652): V-type H+-transporting ATPase subunit H [K02144]
- ATP6V1A (141462553): V-type H+-transporting ATPase subunit A [K02145; EC 7.1.2.2]
- 141475883: V-type H+-transporting ATPase subunit A [K02145; EC 7.1.2.2]
- ATP6V0D2 (141463151): V-type H+-transporting ATPase subunit d [K02146]
- ATP6V0D1 (141467022): V-type H+-transporting ATPase subunit d [K02146]
- ATP6V1B1 (141464438): V-type H+-transporting ATPase subunit B [K02147]
- ATP6V1B2 (141475818): V-type H+-transporting ATPase subunit B [K02147]
- ATP6V1C1 (141462893): V-type H+-transporting ATPase subunit C [K02148]
- ATP6V1C2 (141468883): V-type H+-transporting ATPase subunit C [K02148]
- ATP6V1D (141465518): V-type H+-transporting ATPase subunit D [K02149]
- ATP6V1E1 (141479145): V-type H+-transporting ATPase subunit E [K02150]
- ATP6V1G3 (141467743): V-type H+-transporting ATPase subunit G [K02152]
- ATP6V1G1 (141473574): V-type H+-transporting ATPase subunit G [K02152]
- ATP6V0E1 (141470028): V-type H+-transporting ATPase subunit e [K02153]
- ATP6V0E2 (141472178): V-type H+-transporting ATPase subunit e [K02153]
- TCIRG1 (141465657): V-type H+-transporting ATPase subunit a [K02154]
- ATP6V0A2 (141472613): V-type H+-transporting ATPase subunit a [K02154]
- ATP6V0A1 (141474709): V-type H+-transporting ATPase subunit a [K02154]
- ATP6V0A4 (141479811): V-type H+-transporting ATPase subunit a [K02154]
- ATP6V0C (141471798): V-type H+-transporting ATPase 16kDa proteolipid subunit [K02155]
- COX10 (141472877): heme o synthase [K02257; EC 2.5.1.141]
- COX17 (141463624): cytochrome c oxidase assembly protein subunit 17 [K02260]
- COX4I1 (141471420): cytochrome c oxidase subunit 4 [K02263]
- COX5A (141470179): cytochrome c oxidase subunit 5a [K02264]
- COX5B (141475803): cytochrome c oxidase subunit 5b [K02265]
- COX6A1 (141472535): cytochrome c oxidase subunit 6a [K02266]
- COX6C (141463288): cytochrome c oxidase subunit 6c [K02268]
- COX7A2 (141466746): cytochrome c oxidase subunit 7a [K02270]
- COX7A2L (141478992): cytochrome c oxidase subunit 7a [K02270]
- COX7B (141464866): cytochrome c oxidase subunit 7b [K02271]
- COX7C (141477445): cytochrome c oxidase subunit 7c [K02272]
- ATP6V0B (141467154): V-type H+-transporting ATPase 21kDa proteolipid subunit [K03661]
- ATP6AP1 (141479214): V-type H+-transporting ATPase S1 subunit [K03662]
- NDUFS4 (141477348): NADH dehydrogenase (ubiquinone) Fe-S protein 4 [K03937]
- NDUFS5 (141474254): NADH dehydrogenase (ubiquinone) Fe-S protein 5 [K03938]
- NDUFS6 (141464040): NADH dehydrogenase (ubiquinone) Fe-S protein 6 [K03939]
- NDUFV3 (141479273): NADH dehydrogenase (ubiquinone) flavoprotein 3 [K03944]
- NDUFA1 (141465075): NADH dehydrogenase (ubiquinone) 1 alpha subcomplex subunit 1 [K03945]
- NDUFA2 (141469970): NADH dehydrogenase (ubiquinone) 1 alpha subcomplex subunit 2 [K03946]
- NDUFA5 (141479521): NADH dehydrogenase (ubiquinone) 1 alpha subcomplex subunit 5 [K03949]
- NDUFA6 (141479763): NADH dehydrogenase (ubiquinone) 1 alpha subcomplex subunit 6 [K03950]
- NDUFA8 (141473637): NADH dehydrogenase (ubiquinone) 1 alpha subcomplex subunit 8 [K03952]
- NDUFA9 (141472817): NADH dehydrogenase (ubiquinone) 1 alpha subcomplex subunit 9 [K03953]
- NDUFA10 (141462768): NADH dehydrogenase (ubiquinone) 1 alpha subcomplex subunit 10 [K03954]
- NDUFAB1 (141471820): NADH dehydrogenase (ubiquinone) 1 alpha/beta subcomplex 1, acyl-carrier protein [K03955]
- NDUFB2 (141479610): NADH dehydrogenase (ubiquinone) 1 beta subcomplex subunit 2 [K03958]
- NDUFB3 (141463249): NADH dehydrogenase (ubiquinone) 1 beta subcomplex subunit 3 [K03959]
- NDUFB5 (141468710): NADH dehydrogenase (ubiquinone) 1 beta subcomplex subunit 5 [K03961]
- NDUFB8 (141469360): NADH dehydrogenase (ubiquinone) 1 beta subcomplex subunit 8 [K03964]
- NDUFB9 (141463532): NADH dehydrogenase (ubiquinone) 1 beta subcomplex subunit 9 [K03965]
- NDUFB10 (141471913): NADH dehydrogenase (ubiquinone) 1 beta subcomplex subunit 10 [K03966]
- 141463411: cytochrome c [K08738]
- CYCS (141466863): cytochrome c [K08738]
- NDUFA12 (141479432): NADH dehydrogenase (ubiquinone) 1 alpha subcomplex subunit 12 [K11352]
- NDUFA13 (141475415): NADH dehydrogenase (ubiquinone) 1 alpha subcomplex subunit 13 [K11353]
